A KEGG organism pathway
Organism: Parvimonas parva (Prokaryotes > Bacteria > other Bacillota > Parvimonas)
Genes are placed on KEGG's reference pathway by orthology. The organism may not use every step.
Only part of this genome's gene assignments is listed here.

Reaction sequence 1 (genes listed for only part of it):
1. 5-Phospho-alpha-D-ribose 1-diphosphate + L-Glutamine => 5-Phosphoribosylamine. 5-Phosphoribosylamine + Diphosphate + L-Glutamate <=> L-Glutamine + 5-Phospho-alpha-D-ribose 1-diphosphate + H2O (R01072, EC 2.4.2.14). Catalysed by amidophosphoribosyltransferase: purF (GAI15033_08500).
2. 5-Phosphoribosylamine => 5'-Phosphoribosylglycinamide. ATP + 5-Phosphoribosylamine + Glycine <=> ADP + Orthophosphate + 5'-Phosphoribosylglycinamide (R04144, EC 6.3.4.13). Catalysed by phosphoribosylamine---glycine ligase: purD_1 (GAI15033_08470), purD_2 (GAI15033_13160).
3. 5'-Phosphoribosylglycinamide => 5'-Phosphoribosyl-N-formylglycinamide. 10-Formyltetrahydrofolate + 5'-Phosphoribosylglycinamide <=> Tetrahydrofolate + 5'-Phosphoribosyl-N-formylglycinamide (R04325, EC 2.1.2.2). Catalysed by phosphoribosylglycinamide formyltransferase 1: purN (GAI15033_08490).
4. 5'-Phosphoribosyl-N-formylglycinamide => 2-(Formamido)-N1-(5'-phosphoribosyl)acetamidine. Reaction R04463.
5. 2-(Formamido)-N1-(5'-phosphoribosyl)acetamidine => Aminoimidazole ribotide. ATP + 2-(Formamido)-N1-(5'-phosphoribosyl)acetamidine <=> ADP + Orthophosphate + Aminoimidazole ribotide (R04208, EC 6.3.3.1). Catalysed by phosphoribosylformylglycinamidine cyclo-ligase: purM (GAI15033_08530).
6. Aminoimidazole ribotide => 5-Carboxyamino-1-(5-phospho-D-ribosyl)imidazole. Reaction R07404.
7. 5-Carboxyamino-1-(5-phospho-D-ribosyl)imidazole <=> 1-(5-Phospho-D-ribosyl)-5-amino-4-imidazolecarboxylate (R07405, EC 5.4.99.18). Catalysed by 5-(carboxyamino)imidazole ribonucleotide mutase: purE (GAI15033_08540).
8. 1-(5-Phospho-D-ribosyl)-5-amino-4-imidazolecarboxylate <=> 1-(5'-Phosphoribosyl)-5-amino-4-(N-succinocarboxamide)-imidazole. Reaction R04591.
9. 1-(5'-Phosphoribosyl)-5-amino-4-(N-succinocarboxamide)-imidazole <=> 1-(5'-Phosphoribosyl)-5-amino-4-imidazolecarboxamide. 1-(5'-Phosphoribosyl)-5-amino-4-(N-succinocarboxamide)-imidazole <=> Fumarate + 1-(5'-Phosphoribosyl)-5-amino-4-imidazolecarboxamide (R04559, EC 4.3.2.2). Catalysed by adenylosuccinate lyase: purB (GAI15033_05020).
10. 1-(5'-Phosphoribosyl)-5-amino-4-imidazolecarboxamide => 1-(5'-Phosphoribosyl)-5-formamido-4-imidazolecarboxamide. 10-Formyltetrahydrofolate + 1-(5'-Phosphoribosyl)-5-amino-4-imidazolecarboxamide <=> Tetrahydrofolate + 1-(5'-Phosphoribosyl)-5-formamido-4-imidazolecarboxamide (R04560, EC 2.1.2.3). Catalysed by phosphoribosylaminoimidazolecarboxamide formyltransferase / IMP cyclohydrolase: purH (GAI15033_08480).
11. 1-(5'-Phosphoribosyl)-5-formamido-4-imidazolecarboxamide <=> IMP. IMP + H2O <=> 1-(5'-Phosphoribosyl)-5-formamido-4-imidazolecarboxamide (R01127, EC 3.5.4.10). Catalysed by phosphoribosylaminoimidazolecarboxamide formyltransferase / IMP cyclohydrolase: purH.

Reaction sequence 2 (genes listed for only part of it):
1. IMP => Xanthosine 5'-phosphate. IMP + NAD+ + H2O <=> Xanthosine 5'-phosphate + NADH + H+ (R01130, EC 1.1.1.205). Catalysed by IMP dehydrogenase: guaB (GAI15033_04420).
2. Xanthosine 5'-phosphate => GMP. ATP + Xanthosine 5'-phosphate + Ammonia <=> AMP + Diphosphate + GMP (R01230, EC 6.3.5.2). Catalysed by GMP synthase (glutamine-hydrolysing): guaA (GAI15033_08010). Alternatively: ATP + Xanthosine 5'-phosphate + L-Glutamine + H2O <=> AMP + Diphosphate + GMP + L-Glutamate (R01231, EC 6.3.5.2). Catalysed by GMP synthase (glutamine-hydrolysing): guaA.
3. GMP <=> GDP. ATP + GMP <=> ADP + GDP (R00332, EC 2.7.4.8). Catalysed by guanylate kinase: gmk (GAI15033_10690).
4. GDP <=> GTP. Reaction R00330.

Further reactions:
Inosine <=> Hypoxanthine. Inosine + Orthophosphate <=> Hypoxanthine + alpha-D-Ribose 1-phosphate (R01863, EC 2.4.2.1). Catalysed by purine-nucleoside phosphorylase: deoD (GAI15033_02770).
N6-(1,2-Dicarboxyethyl)-AMP => AMP. N6-(1,2-Dicarboxyethyl)-AMP <=> Fumarate + AMP (R01083, EC 4.3.2.2). Catalysed by adenylosuccinate lyase: purB.
Guanosine <=> Guanine. Guanosine + Orthophosphate <=> Guanine + alpha-D-Ribose 1-phosphate (R02147, EC 2.4.2.1). Catalysed by purine-nucleoside phosphorylase: deoD.
Hypoxanthine => IMP. IMP + Diphosphate <=> Hypoxanthine + 5-Phospho-alpha-D-ribose 1-diphosphate (R01132, EC 2.4.2.8). Catalysed by hypoxanthine phosphoribosyltransferase: hpt_1 (GAI15033_08180), hpt_2 (GAI15033_09920).
Adenine <=> Deoxyadenosine. Deoxyadenosine + Orthophosphate <=> Adenine + 2-Deoxy-D-ribose 1-phosphate (R02557, EC 2.4.2.1). Catalysed by purine-nucleoside phosphorylase: deoD.
Deoxyinosine <=> Hypoxanthine. Deoxyinosine + Orthophosphate <=> Hypoxanthine + 2-Deoxy-D-ribose 1-phosphate (R02748, EC 2.4.2.1). Catalysed by purine-nucleoside phosphorylase: deoD.
Adenosine <=> Adenine. Adenosine + Orthophosphate <=> Adenine + alpha-D-Ribose 1-phosphate (R01561, EC 2.4.2.1). Catalysed by purine-nucleoside phosphorylase: deoD.
Xanthine => Xanthosine 5'-phosphate. Xanthosine 5'-phosphate + Diphosphate <=> Xanthine + 5-Phospho-alpha-D-ribose 1-diphosphate (R02142, EC 2.4.2.8). Catalysed by hypoxanthine phosphoribosyltransferase: hpt_1, hpt_2.
Xanthosine <=> Xanthine. Xanthosine + Orthophosphate <=> Xanthine + alpha-D-Ribose 1-phosphate (R02297, EC 2.4.2.1). Catalysed by purine-nucleoside phosphorylase: deoD.
ATP => ADP. ATP + H2O <=> ADP + Orthophosphate (R00086, EC 3.6.1.15). Catalysed by nucleoside-triphosphatase: GAI15033_11100.
ATP => dATP. ATP + Formate <=> dATP + CO2 + H2O (R11634, EC 1.1.98.6). Catalysed by ribonucleoside-triphosphate reductase (formate): nrdD (GAI15033_03690).
Guanine => GMP. GMP + Diphosphate <=> Guanine + 5-Phospho-alpha-D-ribose 1-diphosphate (R01229, EC 2.4.2.8). Catalysed by hypoxanthine phosphoribosyltransferase: hpt_1, hpt_2.
dGMP <=> dGDP. ATP + dGMP <=> ADP + dGDP (R02090, EC 2.7.4.8). Catalysed by guanylate kinase: gmk.
N6-Succino-2-amino-2'-deoxyadenylate => dZMP. N6-Succino-2-amino-2'-deoxyadenylate <=> dZMP + Fumarate (R12851, EC 4.3.2.2). Catalysed by adenylosuccinate lyase: purB.
dZMP => dZDP. dZMP + ATP <=> dZDP + ADP (R12852, EC 2.7.4.8). Catalysed by guanylate kinase: gmk.
Deoxyguanosine <=> Guanine. Deoxyguanosine + Orthophosphate <=> Guanine + 2-Deoxy-D-ribose 1-phosphate (R01969, EC 2.4.2.1). Catalysed by purine-nucleoside phosphorylase: deoD.
GTP => dGTP. GTP + Formate <=> dGTP + CO2 + H2O (R11633, EC 1.1.98.6). Catalysed by ribonucleoside-triphosphate reductase (formate): nrdD.
ADP-ribose => D-Ribose 5-phosphate. ADP-ribose + H2O <=> AMP + D-Ribose 5-phosphate (R01054, EC 3.6.1.13, 3.6.1.-). Catalysed by ADP-ribose diphosphatase: nudF (GAI15033_03090).
alpha-D-Ribose 1-phosphate <=> D-Ribose 5-phosphate (R01057, EC 5.4.2.2). Catalysed by phosphoglucomutase: GAI15033_04870.
2',3'-Cyclic AMP => 3'-AMP. 2',3'-Cyclic AMP + H2O <=> 3'-AMP (R03537, EC 3.1.4.16). Catalysed by 2',3'-cyclic-nucleotide 2'-phosphodiesterase / 3'-nucleotidase: GAI15033_04810.
3'-AMP => Adenosine. 3'-AMP + H2O <=> Adenosine + Orthophosphate (R01562, EC 3.1.3.6). Catalysed by 2',3'-cyclic-nucleotide 2'-phosphodiesterase / 3'-nucleotidase: GAI15033_04810.
2',3'-Cyclic GMP => Guanosine 3'-phosphate. 2',3'-Cyclic GMP + H2O <=> Guanosine 3'-phosphate (R05135, EC 3.1.4.16). Catalysed by 2',3'-cyclic-nucleotide 2'-phosphodiesterase / 3'-nucleotidase: GAI15033_04810.
Guanosine 3'-phosphate => Guanosine. Guanosine 3'-phosphate + H2O <=> Guanosine + Orthophosphate (R02148, EC 3.1.3.6). Catalysed by 2',3'-cyclic-nucleotide 2'-phosphodiesterase / 3'-nucleotidase: GAI15033_04810.

This pathway is Purine metabolism - Parvimonas parva.
KEGG pathway ppag00230
Class: Metabolism > Nucleotide metabolism
